Protein modification > glycosylation > N-linked glycosylation > complex N-glycan maturation > alpha-1,4-fucosyltransferase
Elaeis guineensis, MapMan bin assignment (PLAZA 5.0)

Identifier: 18.1.1.6.10
Parent bin: Protein modification > glycosylation > N-linked glycosylation > complex N-glycan maturation

Genes assigned to this bin (1):
- p5.00_sc00045_p0198
